Carbohydrate-active enzymes of one genome, by CAZy family (locus or protein name [GenBank protein]).
Glycoside Hydrolases (GH) in 66 proteins; GlycosylTransferases (GT) in 45 proteins; Polysaccharide Lyases (PL) in 5 proteins; Carbohydrate Esterases (CE) in 6 proteins; Auxiliary Activitys (AA) in 1 proteins; Carbohydrate-Binding Modules (CBM) in 8 proteins

GH1 (9): FGE25_07200 [QHM94068.1]; FGE25_17570 (AscB) [QHM95964.1]; FGE25_03945 [QHM93470.1]; FGE25_04990 [QHM93664.1]; FGE25_00270 [QHM92786.1]; FGE25_16180 (AscB) [QHM95715.1]; FGE25_16050 [QHM95689.1]; FGE25_16185 [QHM95716.1]; FGE25_04335 [QHM93542.1]
GH2 (2): FGE25_18190 [QHM96075.1]; FGE25_12265 [QHM94996.1]
GH3 (3): FGE25_07970 (BglX) [QHM94216.1]; FGE25_14155 (NagZ) [QHM95342.1]; FGE25_13315 [QHM95188.1]
GH4 (3): FGE25_06220 [QHM93887.1]; FGE25_04690 [QHM93606.1]; FGE25_00075 [QHM92750.1]
GH8 (3): FGE25_00975 (BcsZ) [QHM92921.1]; FGE25_00935 [QHM92913.1]; FGE25_04175 [QHM93511.1]
GH13 (5): FGE25_21055 (TreC) [QHM97271.1]; FGE25_00710 [QHM92870.1]; FGE25_12275 (TreY) [QHM94998.1]; FGE25_08915 (AmyA) [QHM94386.1]; FGE25_12280 (TreZ) [QHM94999.1]
GH15 (1): FGE25_04980 [QHM93662.1]
GH18 (1): FGE25_10480 [QHM94676.1]
GH20 (2): FGE25_16690 [QHM95805.1]; FGE25_21030 [QHM96593.1]
GH23 (4): FGE25_03710 (MltC) [QHM97106.1]; FGE25_20165 (SltY) [QHM96438.1]; FGE25_06070 (MltF) [QHM97126.1]; FGE25_09680 (EmtA) [QHM94529.1]
GH23+CBM50+CBM50 (1): FGE25_19185 (MltD) [QHM96259.1]
GH24 (7): FGE25_09760 [QHM94544.1]; FGE25_17710 [QHM95986.1]; FGE25_20890 [QHM96566.1]; FGE25_20905 [QHM96569.1]; FGE25_13820 [QHM95281.1]; FGE25_05800 [QHM93810.1]; FGE25_13900 [QHM95295.1]
GH28 (1): FGE25_14905 (fragment) [QHM97213.1]
GH31 (1): FGE25_16025 [QHM95684.1]
GH32 (1): FGE25_05300 [QHM93717.1]
GH37 (2): FGE25_01050 (TreF) [QHM92935.1]; FGE25_09695 [QHM94532.1]
GH42 (1): FGE25_08075 [QHM94235.1]
GH43 (1): FGE25_19655 [QHM96345.1]
GH53 (1): FGE25_08070 [QHM94234.1]
GH73 (2): FGE25_05465 (FlgJ) [QHM93748.1]; FGE25_14295 (FlgJ) [QHM95370.1]
GH77 (1): FGE25_01565 (MalQ) [QHM93032.1]
GH88 (1): FGE25_03305 [QHM93352.1]
GH102 (1): FGE25_04475 (MltA) [QHM93566.1]
GH103 (1): FGE25_05070 (MltB) [QHM93680.1]
GH105 (1): FGE25_09240 [QHM94446.1]
GH154 (1): FGE25_03295 [QHM93350.1]
GH186 (2): FGE25_14455 (MdoG) [QHM97205.1]; FGE25_11470 [QHM97176.1]
GHnc (3): FGE25_00715 [QHM92871.1]; FGE25_00100 [QHM97083.1]; FGE25_14205 (YceG) [QHM95352.1]
GT2 (15): FGE25_08955 [QHM94394.1]; FGE25_04205 (BcsA) [QHM93517.1]; FGE25_08360 [QHM94288.1]; FGE25_00555 [QHM92840.1]; FGE25_08365 [QHM94289.1]; FGE25_00535 [QHM92836.1]; FGE25_08950 [QHM94393.1]; FGE25_00915 (BcsA) [QHM92909.1]; FGE25_08250 (WcaE) [QHM94270.1]; FGE25_00965 (BcsA) [QHM92919.1]; FGE25_12235 [QHM94990.1]; FGE25_08230 (WcaA) [QHM94266.1]; FGE25_14450 (MdoH) [QHM95399.1]; FGE25_11965 [QHM94941.1]; FGE25_01275 (ArnC) [QHM97090.1]
GT4 (4): FGE25_08275 (WcaI) [QHM94274.1]; FGE25_00570 [QHM92843.1]; FGE25_00565 [QHM92842.1]; FGE25_08305 (WcaL) [QHM94279.1]
GT5 (1): FGE25_01520 (GlgA) [QHM93023.1]
GT8 (1): FGE25_18750 [QHM96182.1]
GT9 (3): FGE25_00580 (RfaC) [QHM92845.1]; FGE25_00575 (RfaQ) [QHM92844.1]; FGE25_00585 (RfaF) [QHM92846.1]
GT19 (1): FGE25_19340 (LpxB) [QHM96285.1]
GT20 (1): FGE25_09120 (OtsA) [QHM94422.1]
GT25 (1): FGE25_20530 [QHM96504.1]
GT26 (1): FGE25_22790 (RffM) [QHM96899.1]
GT28 (1): FGE25_19755 (MurG) [QHM96365.1]
GT30 (1): FGE25_00540 [QHM92837.1]
GT32 (1): FGE25_13745 [QHM95268.1]
GT35 (2): FGE25_01525 [QHM93024.1]; FGE25_01560 (MalP) [QHM93031.1]
GT51 (4): FGE25_02460 (MtgA) [QHM93199.1]; FGE25_19495 (MrcB) [QHM96315.1]; FGE25_06235 (PbpC) [QHM93890.1]; FGE25_01660 (MrcA) [QHM93050.1]
GT56 (1): FGE25_22800 [QHM96901.1]
GT83 (1): FGE25_01290 (ArnT) [QHM92978.1]
GT112 (1): FGE25_13215 [QHM95169.1]
GT119 (2): FGE25_19760 (FtsW) [QHM96366.1]; FGE25_16890 (MrdB) [QHM95836.1]
GT120 (1): FGE25_22795 (WzyE) [QHM96900.1]
GTnc (2): FGE25_08240 (WcaC) [QHM94268.1]; FGE25_11960 [QHM94940.1]
PL2 (1): FGE25_17500 [QHM95951.1]
PL5 (1): FGE25_11990 [QHM94946.1]
PL9 (1): FGE25_23725 [QHM97062.1]
PL22 (2): FGE25_04280 [QHM93532.1]; FGE25_04260 [QHM93528.1]
CE4 (1): FGE25_19140 (PuuE) [QHM96251.1]
CE8 (2): FGE25_16345 [QHM95747.1]; FGE25_03530 [QHM93395.1]
CE9 (1): FGE25_16725 (NagA) [QHM95811.1]
CE11 (1): FGE25_19725 (LpxC) [QHM96359.1]
CE12 (1): FGE25_03525 [QHM93394.1]
AA10 (1): FGE25_10460 [QHM94674.1]
CBM34+GH13 (1): FGE25_18560 (MalZ) [QHM96146.1]
CBM48+GH13 (3): FGE25_01505 (GlgB) [QHM93020.1]; FGE25_01510 (GlgX) [QHM93021.1]; FGE25_12270 (GlgX) [QHM94997.1]
CBM50 (3): FGE25_09340 (MepM) [QHM94465.1]; FGE25_04030 [QHM93486.1]; FGE25_04575 (NlpD) [QHM93585.1]

Name of this entry: Kosakonia sacchari DSM 107661.